MapMan bin: RNA processing > RNA modification > thiolation
Species: Aegilops tauschii
Database: MapMan bin assignment (PLAZA 5.0)
Identifier: 16.5.5
Parent bin: RNA processing > RNA modification
Child terms with annotated genes: RNA processing > RNA modification > thiolation > CTU1-URM1 pathway (8)

RNA processing > RNA modification > thiolation > CTU1-URM1 pathway (8):
AET7Gv20333100, AET5Gv20515800, AET6Gv20358500, AET5Gv20194100, AET5Gv20155100, AET2Gv20776400, AET2Gv20774800, AET5Gv20225700
